# diflunisal pharmacodynamics pathway

Organism: Canis lupus familiaris
Source: Rat Genome Database Pathway Ontology annotations
Evidence codes: ISO sequence orthology

The pathway of diflunisal-target interaction and of the biochemical or physiological responses to drug. Diflunisal is an inhibitor of cyclooxygenase enzymes used in the treatment of pain and inflammation. Genetic variations can cause differences in the response of the organism to the drug.

Genes annotated directly: ISO from SMPDB (25):
AKR1C3, ALOX12, ALOX12B, ALOX15, ALOX15B, ALOX5, CYP2B6, CYP2E1, CYP2J2, CYP2U1, EPHX2, GGT1, GPX1, LOC484867, LOC610164, LTA4H, LTC4S, PLA2G4B, PRXL2B, PTGDS, PTGES, PTGIS, PTGS1, PTGS2, TBXAS1

Identifier: PW:0002081
Parent terms: is a diflunisal drug pathway
